# RNA biosynthesis > RNA polymerase II-dependent transcription > SAGA transcription co-activator complex > TAF12 component

Organism: Arabidopsis thaliana
Source: MapMan bin assignment (Mercator4 X4, Ensembl Plants 39)

Genes assigned to this bin (2):
- EER4 (Transcription initiation factor TFIID subunit A)
- TAF12 (TBP-associated factor 12)

Identifier: 15.3.5.17
Parent bin: RNA biosynthesis > RNA polymerase II-dependent transcription > SAGA transcription co-activator complex
